Organism: Malus domestica
Source: MapMan bin assignment (PLAZA 5.0)

Genes assigned to this bin (3):
- MD01G1202100
- MD07G1271200
- MD07G1271300

MapMan bin: RNA biosynthesis > RNA polymerase III-dependent transcription > TFIIIe transcription factor complex > component RPC82
Identifier: 15.4.5.1
Parent bin: RNA biosynthesis > RNA polymerase III-dependent transcription > TFIIIe transcription factor complex
